Terpenoid backbone biosynthesis - Periweissella cryptocerci
KEGG pathway wei00900
Organism: Periweissella cryptocerci (Prokaryotes > Bacteria > Bacilli > Periweissella)
Projected from a reference pathway through KEGG orthologs, so not all of it need apply to this organism.
Only part of this genome's gene assignments is listed here.
Class: Metabolism > Metabolism of terpenoids and polyketides

[C10-C20 isoprenoid biosynthesis, bacteria (module M00364, complete in this genome)]
1) Dimethylallyl diphosphate + Isopentenyl diphosphate => Geranyl diphosphate. Dimethylallyl diphosphate + Isopentenyl diphosphate <=> Diphosphate + Geranyl diphosphate (R01658, EC 2.5.1.1). Catalysed by geranylgeranyl diphosphate synthase, type II: EQG49_09925.
2) Geranyl diphosphate + Isopentenyl diphosphate => trans,trans-Farnesyl diphosphate. Geranyl diphosphate + Isopentenyl diphosphate <=> Diphosphate + trans,trans-Farnesyl diphosphate (R02003, EC 2.5.1.10). Catalysed by geranylgeranyl diphosphate synthase, type II: EQG49_09925.
3) trans,trans-Farnesyl diphosphate + Isopentenyl diphosphate => Geranylgeranyl diphosphate. trans,trans-Farnesyl diphosphate + Isopentenyl diphosphate <=> Diphosphate + Geranylgeranyl diphosphate (R02061, EC 2.5.1.29). Catalysed by geranylgeranyl diphosphate synthase, type II: EQG49_09925.

[C5 isoprenoid biosynthesis, mevalonate pathway (module M00095, partly present)]
1) Acetyl-CoA <=> Acetoacetyl-CoA. 2 Acetyl-CoA <=> CoA + Acetoacetyl-CoA (R00238, EC 2.3.1.9). Catalysed by acetyl-CoA C-acetyltransferase: EQG49_01355.
2) Acetoacetyl-CoA + Acetyl-CoA => (S)-3-Hydroxy-3-methylglutaryl-CoA. (S)-3-Hydroxy-3-methylglutaryl-CoA + CoA <=> Acetyl-CoA + H2O + Acetoacetyl-CoA (R01978, EC 2.3.3.10). Catalysed by hydroxymethylglutaryl-CoA synthase: EQG49_00895.
3) (S)-3-Hydroxy-3-methylglutaryl-CoA => (R)-Mevalonate. Reaction R02082.
4) (R)-Mevalonate => (R)-5-Phosphomevalonate. ATP + (R)-Mevalonate <=> ADP + (R)-5-Phosphomevalonate (R02245, EC 2.7.1.36). Catalysed by mevalonate kinase: mvk (EQG49_01860).
5) (R)-5-Phosphomevalonate => (R)-5-Diphosphomevalonate. ATP + (R)-5-Phosphomevalonate <=> ADP + (R)-5-Diphosphomevalonate (R03245, EC 2.7.4.2). Catalysed by phosphomevalonate kinase: EQG49_01870.
6) (R)-5-Diphosphomevalonate => Isopentenyl diphosphate. ATP + (R)-5-Diphosphomevalonate <=> ADP + Orthophosphate + Isopentenyl diphosphate + CO2 (R01121, EC 4.1.1.33). Catalysed by diphosphomevalonate decarboxylase: mvaD (EQG49_01865).
7) Isopentenyl diphosphate <=> Dimethylallyl diphosphate (R01123, EC 5.3.3.2). Catalysed by isopentenyl-diphosphate Delta-isomerase: EQG49_01875.

[Further reactions]
* (S)-3-Hydroxy-3-methylglutaryl-CoA <=> (R)-Mevalonate. (R)-Mevalonate + CoA + 2 NAD+ <=> (S)-3-Hydroxy-3-methylglutaryl-CoA + 2 NADH + 2 H+ (R02081, EC 1.1.1.88). Catalysed by hydroxymethylglutaryl-CoA reductase: EQG49_08110.
* 4-(Cytidine 5'-diphospho)-2-C-methyl-D-erythritol => 2-Phospho-4-(cytidine 5'-diphospho)-2-C-methyl-D-erythritol. 4-(Cytidine 5'-diphospho)-2-C-methyl-D-erythritol + ATP <=> 2-Phospho-4-(cytidine 5'-diphospho)-2-C-methyl-D-erythritol + ADP (R05634, EC 2.7.1.148). Catalysed by 4-diphosphocytidyl-2-C-methyl-D-erythritol kinase: EQG49_07560.
* trans,trans-Farnesyl diphosphate => di-trans,poly-cis-Undecaprenyl diphosphate. trans,trans-Farnesyl diphosphate + 8 Isopentenyl diphosphate <=> di-trans,poly-cis-Undecaprenyl diphosphate + 8 Diphosphate (R06447, EC 2.5.1.31). Catalysed by undecaprenyl diphosphate synthase: EQG49_01755.

[Modules complete in this genome]
* C10-C20 isoprenoid biosynthesis, bacteria (M00364)
